Murein Biosynthesis in Raineyella antarctica LZ 22
Subsystem of EMBL GEMs Raineyella antarctica LZ 22, a genome-scale metabolic model of Raineyella antarctica LZ 22. It holds 10 reactions and 6 genes.
The model file names no subsystems; reactions are grouped by the subsystem or pathway that their identifiers have in BiGG, VMH, KEGG or MetaCyc, so a group may be only a fragment of its pathway.

1. Murein D,D-carboxypeptidase (murein5p3p) (periplasm), EC 3.4.16.4
   H2O + Two linked disacharide pentapeptide and tripeptide murein units (uncrosslinked, middle of chain) => D-Alanine + Two linked disacharide tetrapeptide and tripeptide murein units (uncrosslinked, middle of chain)  (periplasm)
   Genes: WP_092613796.1

2. Murein polymerizing transglycosylase
   2 Undecaprenyl-diphospho-N-acetylmuramoyl-(N-acetylglucosamine)-L-ala-D-glu-meso-2,6-diaminopimeloyl-D-ala-D-ala [cytosol] => 2 H+ [cytosol] + 2 Undecaprenyl diphosphate [cytosol] + Two linked disacharide pentapeptide murein units (uncrosslinked, middle of chain) [periplasm]
   Genes: WP_092606047.1 or WP_092611078.1 or WP_092612977.1 or (WP_092612977.1 and WP_092613096.1)

3. Murein crosslinking transpeptidase 1A:(A2pm->D-ala) (periplasm)
   Two linked disacharide pentapeptide murein units (uncrosslinked, middle of chain) => D-Alanine + Two disacharide linked murein units, pentapeptide crosslinked tetrapeptide (A2pm->D-ala) (middle of chain)  (periplasm)
   Genes: WP_092606650.1 or WP_092611078.1 or WP_092612977.1

4. Murein D,D-carboxypeptidase (murein5px4p) (periplasm), EC 3.4.16.4
   H2O + Two disacharide linked murein units, pentapeptide crosslinked tetrapeptide (A2pm->D-ala) (middle of chain) => D-Alanine + Two disacharide linked murein units, tetrapeptide corsslinked tetrapeptide (A2pm->D-ala) (middle of chain)  (periplasm)
   Genes: WP_092613796.1

5. Murein crosslinking transpeptidase 1B:(A2pm->A2pm) (periplasm)
   Two linked disacharide pentapeptide murein units (uncrosslinked, middle of chain) => D-Alanyl-D-alanine + Two disacharide linked murein units, pentapeptide corsslinked tripeptide (A2pm->A2pm) (middle of chain)  (periplasm)
   Genes: WP_092606650.1 or WP_092611078.1 or WP_092612977.1

6. Murein D,D-carboxypeptidase (murein5p5p) (periplasm), EC 3.4.16.4
   H2O + Two linked disacharide pentapeptide murein units (uncrosslinked, middle of chain) => D-Alanine + Two linked disacharide pentapeptide and tetrapeptide murein units (uncrosslinked, middle of chain)  (periplasm)
   Genes: WP_092613796.1

7. Murein D,D-carboxypeptidase (murein5p4p) (periplasm), EC 3.4.16.4
   H2O + Two linked disacharide pentapeptide and tetrapeptide murein units (uncrosslinked, middle of chain) => D-Alanine + Two linked disacharide tetrapeptide murein units (uncrosslinked, middle of chain)  (periplasm)
   Genes: WP_092613796.1

8. Murein polymerizing transglycosylase 2 (three linked units)
   Undecaprenyl-diphospho-N-acetylmuramoyl-(N-acetylglucosamine)-L-ala-D-glu-meso-2,6-diaminopimeloyl-D-ala-D-ala [cytosol] + Two linked disacharide pentapeptide murein units (uncrosslinked, middle of chain) [periplasm] => H+ [cytosol] + Undecaprenyl diphosphate [cytosol] + Three linked disacharide pentapeptide murein units (uncrosslinked, middle of chain) [periplasm]
   Genes: WP_092611078.1 or WP_092612977.1 or (WP_092612977.1 and WP_092613096.1)

9. Murein crosslinking transpeptidase 1A:(A2pm->D-ala) (periplasm)
   Three linked disacharide pentapeptide murein units (uncrosslinked, middle of chain) => 2 D-Alanine + Three disacharide linked murein units (pentapeptide crosslinked tetrapeptide (A2pm->D-ala) tetrapeptide corsslinked tetrapeptide (A2pm->D-ala)) (middle of chain)  (periplasm)
   Genes: WP_092606650.1 or WP_092611078.1 or WP_092612977.1

10. Murein D,D-carboxypeptidase (murein5px4px4p) (periplasm), EC 3.4.16.4
   H2O + Three disacharide linked murein units (pentapeptide crosslinked tetrapeptide (A2pm->D-ala) tetrapeptide corsslinked tetrapeptide (A2pm->D-ala)) (middle of chain) => D-Alanine + Three disacharide linked murein units (tetrapeptide crosslinked tetrapeptide (A2pm->D-ala) & tetrapeptide corsslinked tetrapeptide (A2pm->D-ala)) (middle of chain)  (periplasm)
   Genes: WP_092613796.1

Genes: WP_092606650.1, WP_092611078.1, WP_092612977.1, WP_092613796.1, WP_092606047.1, WP_092613096.1